Nucleotide metabolism > purines > ribonucleotide (RN) anabolism > glycinamide RN synthetase (GARS)
Daucus carota, MapMan bin assignment (PLAZA 5.0)

Identifier: 6.1.1.2
Parent bin: Nucleotide metabolism > purines > ribonucleotide (RN) anabolism

Genes assigned to this bin (1):
- DCAR_006665
